Organism: Leptotrichia buccalis C-1013-b DSM 1135, genome GCF_000023905.1 (Fusobacteriota); 4 of 8 orthologous groups of one pathway present.

- PdxB, 4-phosphoerythronate dehydrogenase (COG1052; EC 1.1.1.290): LEBU_RS04040 (WP_015769058.1, 326 aa), LEBU_RS04930 (WP_015769236.1, 344 aa)
- dxs, Deoxyxylulose-5-phosphate synthase (COG1154; EC 2.2.1.7): LEBU_RS04245 (WP_015769099.1, 582 aa)
- SNZ1, Pyridoxal 5'-phosphate synthase subunit PdxS (COG0214; EC 4.3.3.6): LEBU_RS07445 (WP_015769723.1, 291 aa)
- SNZ2, Pyridoxal 5'-phosphate synthase subunit PdxT (glutamine amidotransferase) (COG0311; EC 4.3.3.6): LEBU_RS07440 (WP_015769722.1, 196 aa)
Not found in this genome: pdxA (COG1995), pdxJ (COG0854), pdxK (COG2240), pdxH (COG0259)

Pathway or system: Pyridoxal phosphate biosynthesis.
